Organism: Albidovulum inexpectatum. Proteins placed by automatic annotation (unreviewed entries).

Sub-pathway: nicotinate D-ribonucleotide from nicotinate
Step 1 of 1: nicotinate phosphoribosyltransferase (EC 6.3.4.21). Genes: pncB (LV82_02691, A0A2S5JDS5)
  5-phospho-alpha-D-ribose 1-diphosphate + nicotinate + ATP + H2O = nicotinate beta-D-ribonucleotide + ADP + phosphate + diphosphate [RHEA:36163]

Sub-pathway: deamido-NAD(+) from nicotinate D-ribonucleotide
Step 1 of 1: nicotinate-nucleotide adenylyltransferase (EC 2.7.7.18). Genes: nadD (LV82_02805, A0A2S5JDH5)
  nicotinate beta-D-ribonucleotide + ATP + H(+) = deamido-NAD(+) + diphosphate [RHEA:22860]

Sub-pathway: NAD(+) from deamido-NAD(+) (L-Gln route)
Step 1 of 1: NAD(+) synthase (glutamine-hydrolyzing) (EC 6.3.5.1). Genes: nadE (LV82_00020, A0A2S5JKY0)
  deamido-NAD(+) + L-glutamine + ATP + H2O = L-glutamate + AMP + diphosphate + NAD(+) + H(+) [RHEA:24384]

Sub-pathway: quinolinate from L-kynurenine
Step 2 of 3: kynureninase (EC 3.7.1.3). Genes: kynU (LV82_01086, A0A2S5JK71)
  3-hydroxy-L-kynurenine + H2O = 3-hydroxyanthranilate + L-alanine + H(+) [RHEA:25143]
  L-kynurenine + H2O = anthranilate + L-alanine + H(+) [RHEA:16813]

Pathway: NAD(+) biosynthesis (cofactor biosynthesis) in Albidovulum inexpectatum.
